Glycine, serine and threonine metabolism - Deinococcus deserti
KEGG pathway ddr00260
Organism: Deinococcus deserti (Prokaryotes > Bacteria > Deinococcota > Deinococcus)
The steps and any description are KEGG's general ones. This genome's genes are matched to them by orthology.
Class: Metabolism > Amino acid metabolism

Threonine biosynthesis, aspartate => homoserine => threonine (module M00018, complete in this genome):
1. L-Aspartate => 4-Phospho-L-aspartate. ATP + L-Aspartate <=> ADP + 4-Phospho-L-aspartate (R00480, EC 2.7.2.4). Catalysed by aspartate kinase: Deide_11430.
2. 4-Phospho-L-aspartate => L-Aspartate 4-semialdehyde. L-Aspartate 4-semialdehyde + Orthophosphate + NADP+ <=> 4-Phospho-L-aspartate + NADPH + H+ (R02291, EC 1.2.1.11). Catalysed by aspartate-semialdehyde dehydrogenase: asd (Deide_15740).
3. L-Aspartate 4-semialdehyde <=> L-Homoserine. L-Homoserine + NAD+ <=> L-Aspartate 4-semialdehyde + NADH + H+ (R01773, EC 1.1.1.3). Catalysed by homoserine dehydrogenase: Deide_15930. Alternatively: L-Homoserine + NADP+ <=> L-Aspartate 4-semialdehyde + NADPH + H+ (R01775, EC 1.1.1.3). Catalysed by homoserine dehydrogenase: Deide_15930.
4. L-Homoserine => O-Phospho-L-homoserine. ATP + L-Homoserine <=> ADP + O-Phospho-L-homoserine (R01771, EC 2.7.1.39). Catalysed by homoserine kinase: Deide_01260.
5. O-Phospho-L-homoserine => L-Threonine. O-Phospho-L-homoserine + H2O <=> L-Threonine + Orthophosphate (R01466, EC 4.2.3.1). Catalysed by threonine synthase: Deide_01270.

Glycine cleavage system (module M00621, complete in this genome):
1. Glycine + Lipoylprotein <=> [Protein]-S8-aminomethyldihydrolipoyllysine + CO2 (R03425, EC 1.4.4.2). Catalysed by glycine cleavage system P protein (glycine dehydrogenase): gcvP (Deide_04940).
2. [Protein]-S8-aminomethyldihydrolipoyllysine + Tetrahydrofolate <=> Dihydrolipoylprotein + 5,10-Methylenetetrahydrofolate + Ammonia (R04125, EC 2.1.2.10). Catalysed by glycine cleavage system T protein (aminomethyltransferase): gcvT (Deide_04960).
3. Dihydrolipoylprotein => Lipoylprotein. Dihydrolipoylprotein + NAD+ <=> Lipoylprotein + NADH + H+ (R03815, EC 1.8.1.4). Catalysed by dihydrolipoyl dehydrogenase: Deide_20540, Deide_22710.
4. From the substrate of step 2: Glycine + Tetrahydrofolate => Ammonia + 5,10-Methylenetetrahydrofolate. Glycine + Tetrahydrofolate + NAD+ <=> 5,10-Methylenetetrahydrofolate + Ammonia + CO2 + NADH + H+ (R01221, EC 1.4.1.27). Catalysed by glycine cleavage system P protein (glycine dehydrogenase): gcvP; dihydrolipoyl dehydrogenase: Deide_20540, Deide_22710; glycine cleavage system T protein (aminomethyltransferase): gcvT; glycine cleavage system H protein: gcvH (Deide_04950).

Further reactions:
Glycine <=> L-Serine. 5,10-Methylenetetrahydrofolate + Glycine + H2O <=> Tetrahydrofolate + L-Serine (R00945, EC 2.1.2.1). Catalysed by glycine hydroxymethyltransferase: glyA (Deide_20930).
L-Serine => Pyruvate. L-Serine <=> Pyruvate + Ammonia (R00220, EC 4.3.1.17, 4.3.1.19). Catalysed by L-serine dehydratase: Deide_15210, Deide_15252; threonine dehydratase: ilvA (Deide_04330), Deide_1p00860, Deide_3p02420.
3-Phospho-D-glycerate <=> 3-Phosphonooxypyruvate. 3-Phospho-D-glycerate + NAD+ <=> 3-Phosphonooxypyruvate + NADH + H+ (R01513, EC 1.1.1.95). Catalysed by D-3-phosphoglycerate dehydrogenase / 2-oxoglutarate reductase: Deide_09800.
L-Threonine <=> Glycine. L-Threonine <=> Glycine + Acetaldehyde (R00751, EC 4.1.2.48). Catalysed by threonine aldolase: Deide_09290.
Glycine <=> L-2-Amino-3-oxobutanoic acid. Acetyl-CoA + Glycine <=> CoA + L-2-Amino-3-oxobutanoic acid (R00371, EC 2.3.1.29). Catalysed by glycine C-acetyltransferase: Deide_22740.
Aminoacetone => Methylglyoxal. Aminoacetone + H2O + Oxygen <=> Methylglyoxal + Ammonia + Hydrogen peroxide (R02529, EC 1.4.3.4). Catalysed by monoamine oxidase: Deide_2p01780.
Glycine <=> Glyoxylate. Glycine + 2-Oxoglutarate <=> Glyoxylate + L-Glutamate (R00372, EC 2.6.1.44). Catalysed by alanine-glyoxylate transaminase / serine-glyoxylate transaminase / serine-pyruvate transaminase: Deide_11530.
Glycine <=> L-Allothreonine. L-Allothreonine <=> Glycine + Acetaldehyde (R06171, EC 4.1.2.48). Catalysed by threonine aldolase: Deide_09290.
L-Threonine => 2-Oxobutanoate. L-Threonine <=> 2-Oxobutanoate + Ammonia (R00996, EC 4.3.1.19). Catalysed by threonine dehydratase: ilvA, Deide_1p00860, Deide_3p02420.
L-Threonine => L-2-Amino-3-oxobutanoic acid. L-Threonine + NAD+ <=> L-2-Amino-3-oxobutanoic acid + NADH + H+ (R01465, EC 1.1.1.103). Catalysed by threonine 3-dehydrogenase: tdh (Deide_07570).
L-Serine <=> Hydroxypyruvate. L-Serine + Pyruvate <=> Hydroxypyruvate + L-Alanine (R00585, EC 2.6.1.51). Catalysed by alanine-glyoxylate transaminase / serine-glyoxylate transaminase / serine-pyruvate transaminase: Deide_11530.
L-Serine <=> Glycine. L-Serine + Glyoxylate <=> Hydroxypyruvate + Glycine (R00588, EC 2.6.1.45). Catalysed by alanine-glyoxylate transaminase / serine-glyoxylate transaminase / serine-pyruvate transaminase: Deide_11530.
L-Serine => L-Tryptophan. L-Serine + Indoleglycerol phosphate <=> L-Tryptophan + D-Glyceraldehyde 3-phosphate + H2O (R02722, EC 4.2.1.20). Catalysed by tryptophan synthase alpha chain: Deide_11750; tryptophan synthase beta chain: Deide_11760.
D-Glycerate => 2-Phospho-D-glycerate. D-Glycerate + ATP <=> 2-Phospho-D-glycerate + ADP (R08572, EC 2.7.1.165). Catalysed by glycerate 2-kinase: Deide_1p01720.
2-Phospho-D-glycerate <=> 3-Phospho-D-glycerate (R01518, EC 5.4.2.11, 5.4.2.12). Catalysed by 2,3-bisphosphoglycerate-dependent phosphoglycerate mutase: Deide_07270, Deide_22540; 2,3-bisphosphoglycerate-independent phosphoglycerate mutase: apgM (Deide_22650).

Modules complete in this genome:
Threonine biosynthesis, aspartate => homoserine => threonine (M00018)
Glycine cleavage system (M00621)
